Biotin biosynthesis in Chondromyces crocatus Cm c5

Genome GCF_001189295.1 (Myxococcota); 7 of 8 orthologous groups present.

- UbiE, Ubiquinone/menaquinone biosynthesis C-methylase UbiE/MenG (COG2226): CMC5_RS00545 (WP_050428576.1, 274 aa), CMC5_RS04035 (WP_082362231.1, 3876 aa), CMC5_RS04475 (WP_050429252.1, 389 aa), CMC5_RS04820 (WP_050429314.1, 361 aa), CMC5_RS05235 (WP_050429386.1, 321 aa), CMC5_RS12545 (WP_050430630.1, 249 aa), CMC5_RS12855 (WP_050430683.1, 253 aa), CMC5_RS13905 (WP_050435887.1, 257 aa), CMC5_RS14825 (WP_050431046.1, 240 aa), CMC5_RS15565 (WP_050431172.1, 411 aa), CMC5_RS18730 (WP_082362593.1, 266 aa), CMC5_RS20580 (WP_082362653.1, 8158 aa), CMC5_RS20900 (WP_245677662.1, 213 aa), CMC5_RS21465 (WP_050432170.1, 275 aa), CMC5_RS22100 (WP_050432275.1, 277 aa), CMC5_RS22725 (WP_050432382.1, 299 aa), CMC5_RS23425 (WP_169796632.1, 3963 aa), CMC5_RS26440 (WP_050433020.1, 254 aa), CMC5_RS27010 (WP_050433124.1, 3127 aa), CMC5_RS28935 (WP_050433425.1, 271 aa), CMC5_RS29515 (WP_050433528.1, 620 aa), CMC5_RS30655 (WP_050433719.1, 234 aa), CMC5_RS30755 (WP_063796379.1, 266 aa), CMC5_RS30865 (WP_050433756.1, 240 aa), CMC5_RS30990 (WP_050433775.1, 251 aa), CMC5_RS32800 (WP_050434094.1, 285 aa), CMC5_RS34050 (WP_245677982.1, 275 aa), CMC5_RS34590 (WP_050434394.1, 268 aa), CMC5_RS35275 (WP_063796402.1, 1676 aa), CMC5_RS40245 (WP_050435379.1, 263 aa), CMC5_RS40270 (WP_050435384.1, 277 aa), CMC5_RS40500 (WP_082363294.1, 703 aa), CMC5_RS40935 (WP_050435504.1, 228 aa)
- CypX, Cytochrome P450 (COG2124; EC 1.14.14.46): CMC5_RS00905 (WP_050428643.1, 1061 aa), CMC5_RS04020 (WP_050429175.1, 458 aa), CMC5_RS04915 (WP_050429331.1, 425 aa), CMC5_RS06395 (WP_050429575.1, 387 aa), CMC5_RS08380 (WP_050429903.1, 451 aa), CMC5_RS08385 (WP_050435788.1, 446 aa), CMC5_RS09665 (WP_050430123.1, 409 aa), CMC5_RS10440 (WP_050430261.1, 197 aa), CMC5_RS10460 (WP_050430265.1, 247 aa), CMC5_RS11525 (WP_050430451.1, 399 aa), CMC5_RS11760 (WP_245678406.1, 484 aa), CMC5_RS13480 (WP_169796533.1, 395 aa), CMC5_RS13485 (WP_063796554.1, 401 aa), CMC5_RS13490 (WP_050430796.1, 395 aa), CMC5_RS13495 (WP_050430797.1, 395 aa), CMC5_RS14830 (WP_063796280.1, 415 aa), CMC5_RS16940 (WP_050431413.1, 453 aa), CMC5_RS17830 (WP_050431552.1, 409 aa), CMC5_RS20590 (WP_050432015.1, 402 aa), CMC5_RS23875 (WP_082362732.1, 461 aa), CMC5_RS26200 (WP_050432976.1, 476 aa), CMC5_RS26520 (WP_050433035.1, 415 aa), CMC5_RS26995 (WP_050433121.1, 458 aa), CMC5_RS27000 (WP_169796669.1, 468 aa), CMC5_RS31045 (WP_050433785.1, 404 aa), CMC5_RS33170 (WP_156339046.1, 426 aa), CMC5_RS33580 (WP_050434223.1, 402 aa), CMC5_RS33870 (WP_050434271.1, 416 aa), CMC5_RS33885 (WP_050434274.1, 416 aa)
  a C2-C8-saturated long-chain fatty acyl-[ACP] + 2 reduced [flavodoxin] + 3 O2 = 6-carboxyhexanoyl-[ACP] + a fatty aldehyde + 2 oxidized [flavodoxin] + 3 H2O + 3 H(+)
- BioF, 7-keto-8-aminopelargonate synthetase (COG0156; EC 2.3.1.47): CMC5_RS02675 (WP_050435673.1, 373 aa), CMC5_RS30375 (WP_245677838.1, 568 aa), CMC5_RS37455 (WP_050434885.1, 396 aa)
  6-carboxyhexanoyl-[ACP] + L-alanine + H(+) = (8S)-8-amino-7-oxononanoate + holo-[ACP] + CO2
- BioA, Adenosylmethionine-8-amino-7-oxononanoate aminotransferase (COG0161; EC 2.6.1.62): CMC5_RS06695 (WP_050429626.1, 443 aa), CMC5_RS09620 (WP_245678381.1, 448 aa), CMC5_RS41200 (WP_050435550.1, 439 aa)
  (8S)-8-amino-7-oxononanoate + S-adenosyl-L-methionine = S-adenosyl-4-methylsulfanyl-2-oxobutanoate + (7R,8S)-7,8-diammoniononanoate
- BioD, Dethiobiotin synthetase (COG0132; EC 6.3.3.3): CMC5_RS02680 (WP_245678251.1, 238 aa)
  (7R,8S)-7,8-diammoniononanoate + CO2 + ATP = (4R,5S)-dethiobiotin + ADP + phosphate + 3 H(+)
- BioB, Biotin synthase (COG0502; EC 2.8.1.6): CMC5_RS25550 (WP_050432866.1, 333 aa)
  (4R,5S)-dethiobiotin + (sulfur carrier)-SH + 2 reduced [2Fe-2S]-[ferredoxin] + 2 S-adenosyl-L-methionine = (sulfur carrier)-H + biotin + 2 5'-deoxyadenosine + 2 L-methionine + 2 oxidized [2Fe-2S]-[ferredoxin]
- BirA2, Biotin-protein ligase (COG0340; EC 6.3.4.15): CMC5_RS29840 (WP_050433579.1, 272 aa)
  biotin + L-lysyl-[protein] + ATP = N(6)-biotinyl-L-lysyl-[protein] + AMP + diphosphate + H(+)
Not found in this genome: BioW (COG1424)
